L-valine biosynthesis in Luteimonas marina

Class: Amino-acid biosynthesis. Proteins placed by automatic annotation (unreviewed entries).

Sub-pathway: L-valine from pyruvate
Step 1 of 4: acetolactate synthase (EC 2.2.1.6). Genes: FQY83_15830 (A0A5C5TWR1)
  2 pyruvate + H(+) = (2S)-2-acetolactate + CO2 [RHEA:25249]
Step 2 of 4: ketol-acid reductoisomerase (NADP(+)) (EC 1.1.1.86); ketol-acid reductoisomerase [NAD(P)(+)] (EC 1.1.1.383). Genes: ilvC (FQY83_15835, A0A5C5TY50)
  (2R)-2,3-dihydroxy-3-methylbutanoate + NADP(+) = (2S)-2-acetolactate + NADPH + H(+) [RHEA:22068]
  (2R,3R)-2,3-dihydroxy-3-methylpentanoate + NADP(+) = (S)-2-ethyl-2-hydroxy-3-oxobutanoate + NADPH + H(+) [RHEA:13493]
Step 3 of 4: dihydroxy-acid dehydratase (EC 4.2.1.9). Genes: ilvD (FQY83_15840, A0A5C5TWV3)
  (2R)-2,3-dihydroxy-3-methylbutanoate = 3-methyl-2-oxobutanoate + H2O [RHEA:24809]
  (2R,3R)-2,3-dihydroxy-3-methylpentanoate = (S)-3-methyl-2-oxopentanoate + H2O [RHEA:27694]
Step 4 of 4: branched-chain-amino-acid transaminase (EC 2.6.1.42). Genes: FQY83_16090 (A0A5C5TUC8)
  L-leucine + 2-oxoglutarate = 4-methyl-2-oxopentanoate + L-glutamate [RHEA:18321]
  L-valine + 2-oxoglutarate = 3-methyl-2-oxobutanoate + L-glutamate [RHEA:24813]
  L-isoleucine + 2-oxoglutarate = (S)-3-methyl-2-oxopentanoate + L-glutamate [RHEA:24801]
